Pyruvate metabolism in unclassified Bacteroides (metagenomic species pangenome msp_0219)
Subsystem of Gut microbiome atlas model msp_0219, a genome-scale metabolic model of unclassified Bacteroides (metagenomic species pangenome msp_0219). It holds 16 reactions.
The model file names no subsystems; reactions are grouped by the subsystem or pathway that their identifiers have in BiGG, VMH, KEGG or MetaCyc, so a group may be only a fragment of its pathway.

- PPi + AMP + Phosphoenolpyruvate → ATP + Phosphate + Pyruvate + H+ in the cytosol. ATP:pyruvate,orthophosphate phosphotransferase (EC 2.7.9.1), no gene assigned.
- O2 + Phosphate + Pyruvate + 2 H+ → CO2 + H2O2 + Acetylphosphate in the cytosol. Pyruvate:oxygen 2-oxidoreductase (phosphorylating) (EC 1.2.3.3), no gene assigned.
- H2O + Acetylphosphate → Phosphate + Acetate + 2 H+ in the cytosol. Acetyl phosphate phosphohydrolase (EC 3.6.1.7), no gene assigned.
- Acetyl-CoA + Propionate ⇌ Acetate + Propionyl-CoA in the cytosol. Acetyl-CoA:propanoate CoA-transferase (EC 2.8.3.1), no gene assigned.
- CoA + Pyruvate → Acetyl-CoA + Formate in the cytosol. Acetyl-CoA:formate C-acetyltransferase (EC 2.3.1.54), no gene assigned.
- H2O + Acetyl-CoA → CoA + Acetate + H+ in the cytosol. Acetyl-CoA hydrolase (EC 3.1.2.1), no gene assigned.
- NAD + L-Malate ⇌ NADH + CO2 + Pyruvate in the cytosol. (S)-Malate:NADP+ oxidoreductase(oxaloacetate-decarboxylating) (EC 1.1.1.38, 1.1.1.39, 1.1.1.40, 4.1.1.3), no gene assigned.
- NADP + L-Malate ⇌ NADPH + CO2 + Pyruvate in the cytosol. (S)-Malate:NADP+ oxidoreductase(oxaloacetate-decarboxylating) (EC 1.1.1.38, 1.1.1.39, 1.1.1.40, 4.1.1.3), no gene assigned.
- NADH + Pyruvate + H+ → NAD + D-Lactate in the cytosol. (R)-Lactate:NAD+ oxidoreductase (EC 1.1.1.28), no gene assigned.
- Oxaloacetate + H+ → CO2 + Pyruvate in the cytosol. Oxaloacetate carboxy-lyase (EC 4.1.1.3), no gene assigned.
- CoA + Acetyl adenylate → AMP + Acetyl-CoA in the cytosol. Acetyl adenylate:CoA ligase (AMP-forming) (EC 6.2.1.1), no gene assigned.
- PPi + Acetyl adenylate → ATP + Acetate + H+ in the cytosol. Acetate:CoA ligase (AMP-forming) (EC 6.2.1.1), no gene assigned.
- H2O + NAD + L-Lactaldehyde → NADH + 2 H+ + L-Lactate in the cytosol. (S)-lactaldehyde:NAD+ oxidoreductase (EC 1.2.1.21, 1.2.1.22), no gene assigned.
- H2O + (R)-S-Lactoylglutathione → GSH + H+ + D-Lactate in the cytosol. S-(2-Hydroxyacyl)glutathione hydrolase (EC 3.1.2.6), no gene assigned.
- Phosphoenolpyruvate + NDP → Pyruvate + NTP in the cytosol. NTP:pyruvate O2-phosphotransferase (EC 2.7.1.40), no gene assigned.
- (R)-S-Lactoylglutathione → GSH + 2-Oxopropanal in the cytosol. (R)-S-Lactoylglutathione methylglyoxal-lyase (isomerizing) (EC 4.4.1.5), no gene assigned.